Atrazine degradation - Rugositalea oryzae
KEGG pathway rhz00791
Organism: Rugositalea oryzae (Prokaryotes > Bacteria > Alphaproteobacteria > Rugositalea)
Projected from a reference pathway through KEGG orthologs, so not all of it need apply to this organism.
Class: Metabolism > Xenobiotics biodegradation and metabolism

[Reactions]
  Urea => CO2. Urea + H2O <=> CO2 + 2 Ammonia (R00131, EC 3.5.1.5). Catalysed by urease subunit alpha: RHPLAN_50970; urease subunit beta: RHPLAN_50980; urease subunit gamma: RHPLAN_50990.
  Urea-1-carboxylate => CO2. Urea-1-carboxylate + H2O <=> 2 CO2 + 2 Ammonia (R00005, EC 3.5.1.54). Catalysed by allophanate hydrolase: RHPLAN_22400.
  Urea => HCO3-. Urea + 2 H2O <=> HCO3- + 2 Ammonia (R13420, EC 3.5.1.5). Catalysed by urease subunit alpha: RHPLAN_50970; urease subunit beta: RHPLAN_50980; urease subunit gamma: RHPLAN_50990.
  Cyanuric acid => 1-Carboxybiuret. Cyanuric acid + H2O <=> 1-Carboxybiuret (R12332, EC 3.5.2.15). Catalysed by cyanuric acid amidohydrolase: RHPLAN_06430, RHPLAN_06910.
  1-Carboxybiuret => Urea-1,3-dicarboxylate. 1-Carboxybiuret + H2O <=> Urea-1,3-dicarboxylate + Ammonia (R12333, EC 3.5.1.131). Catalysed by 1-carboxybiuret hydrolase: RHPLAN_22410.
  Biuret => Urea-1-carboxylate. Biuret + H2O <=> Urea-1-carboxylate + Ammonia (R05563, EC 3.5.1.84). Catalysed by biuret amidohydrolase: RHPLAN_58980.
  Triuret + H2O <=> 1-Carboxybiuret + Ammonia (R13636, EC 3.5.2.-). Catalysed by triuret hydrolase: RHPLAN_13420.
